A KEGG organism pathway
Organism: Prunus mume (Japanese apricot) (Eukaryotes > Plants > Eudicots > Rose family)
Derived from the reference map by orthology, which does not show that the pathway is active here.

[Reactions]
- L-Serine <=> D-Serine (R00589, EC 5.1.1.18). Catalysed by serine racemase: SR (103337476).
- D-Cysteine => Pyruvate. D-Cysteine + H2O <=> Hydrogen sulfide + Ammonia + Pyruvate (R01874, EC 4.4.1.15). Catalysed by D-cysteine desulfhydrase: 103321874, D-CDES (103338891).
- LL-2,6-Diaminoheptanedioate <=> meso-2,6-Diaminoheptanedioate (R02735, EC 5.1.1.7). Catalysed by diaminopimelate epimerase: 103339995.
- meso-2,6-Diaminoheptanedioate => L-Lysine. meso-2,6-Diaminoheptanedioate <=> L-Lysine + CO2 (R00451, EC 4.1.1.20). Catalysed by diaminopimelate decarboxylase: 103335683.

Name of this pathway: D-Amino acid metabolism - Prunus mume (Japanese apricot)
KEGG pathway pmum00470
Class: Metabolism > Metabolism of other amino acids
